Butanoate metabolism in Pan paniscus
Subsystem of 9597 (GEMsforTrophicLevels), a genome-scale metabolic model of Pan paniscus. It holds 9 reactions and 20 genes.

1. HMR_0718, EC 1.1.99.2
   AKG + FADH2 → 2-hydroxyglutarate + FAD  (cytosol)
   Genes: L2HGDH

2. HMR_0719, EC 1.1.1.95
   AKG + H+ + NADH → 2-hydroxyglutarate + NAD+  (cytosol)
   Genes: PHGDH

3. HMR_1436, EC 6.2.1.16
   acetoacetate + ATP + CoA → acetoacetyl-CoA + AMP + PPi  (cytosol)
   Genes: AACS
   Evidence: PMID 4073493

4. HMR_1434, EC 2.3.1.9
   acetoacetyl-CoA + CoA ⇌ 2 acetyl-CoA  (cytosol)
   Genes: ACAT2
   Evidence: PMID 10064897, 10806397, 1121274, 11330060, 15733928, 1679347, 16927236, 17236799, 1735445, 1979337, 3194209, 6131897, 6378901, 7911016, 8241273

5. HMR_3163, EC 1.3.99.3
   butyryl-CoA + FAD → crotonyl-CoA + FADH2  (mitochondria)
   Genes: ACAD8 or ACADS or ACAD10 or ACADM or ACADSB or ACAD11 or ACAD9
   Evidence: PMID 13295225, 3597357

6. HMR_7709, EC 4.2.1.55
   (R)-3-hydroxybutanoyl-CoA ⇌ crotonyl-CoA + H2O  (mitochondria)
   Genes: ECHDC2

7. HMR_4461, EC 1.1.1.30
   (R)-3-hydroxybutanoate + NAD+ ⇌ acetoacetate + H+ + NADH  (mitochondria)
   Genes: BDH1 or BDH2
   Evidence: PMID 1639787, 3355176, 3705199, 475768, 719045, 7686368, 8608144, 8679568

8. HMR_4604, EC 2.3.3.10
   acetoacetyl-CoA + acetyl-CoA + H2O → CoA + H+ + HMG-CoA  (peroxisome)
   Genes: HMGCS1
   Evidence: PMID 11087424, 11108725, 1358203, 7893153

9. HMR_5351, EC 1.1.1.27
   2-hydroxybutyrate + NAD+ ⇌ 2-oxobutyrate + H+ + NADH  (cytosol)
   Genes: LDHAL6B or LDHAL6A or UEVLD or LDHB or LDHC